Organism: Marchantia polymorpha
Source: MapMan bin assignment (MapMan store resource 538)

Factor (1):
mapoly0113s0030

MapMan bin: Chromatin organisation > nucleosome remodeling > other chromatin remodeling activities > SMARCAL1-like group
Identifier: 12.4.8.4
Parent bin: Chromatin organisation > nucleosome remodeling > other chromatin remodeling activities
Child terms with annotated genes: Chromatin organisation > nucleosome remodeling > other chromatin remodeling activities > SMARCAL1-like group > chromatin remodeling factor (SMARCAL1) (1)
